L-histidine biosynthesis in Duganella fentianensis

Class: Amino-acid biosynthesis. Proteins placed by automatic annotation (unreviewed entries).

Sub-pathway: L-histidine from 5-phospho-alpha-D-ribose 1-diphosphate
Step 1 of 9: ATP phosphoribosyltransferase (EC 2.4.2.17). Genes: hisG (GTP23_13885, A0A845I528)
  1-(5-phospho-beta-D-ribosyl)-ATP + diphosphate = 5-phospho-alpha-D-ribose 1-diphosphate + ATP [RHEA:18473]
Step 2 of 9: phosphoribosyl-ATP diphosphatase (EC 3.6.1.31). Genes: hisE (GTP23_13840, A0A845HY52)
  1-(5-phospho-beta-D-ribosyl)-ATP + H2O = 1-(5-phospho-beta-D-ribosyl)-5'-AMP + diphosphate + H(+) [RHEA:22828]
Step 3 of 9: phosphoribosyl-AMP cyclohydrolase (EC 3.5.4.19); phosphoribosyl-ATP diphosphatase (EC 3.6.1.31). Genes: hisI (GTP23_13845, A0A845I302)
  1-(5-phospho-beta-D-ribosyl)-5'-AMP + H2O = 1-(5-phospho-beta-D-ribosyl)-5-[(5-phospho-beta-D-ribosylamino)methylideneamino]imidazole-4-carboxamide [RHEA:20049]
  1-(5-phospho-beta-D-ribosyl)-ATP + H2O = 1-(5-phospho-beta-D-ribosyl)-5'-AMP + diphosphate + H(+) [RHEA:22828]
Step 4 of 9: 1-(5-phosphoribosyl)-5-[(5-phosphoribosylamino)methylideneamino]imidazole-4-carboxamide isomerase (EC 5.3.1.16). Genes: hisA (GTP23_13855, A0A845HYN0)
  1-(5-phospho-beta-D-ribosyl)-5-[(5-phospho-beta-D-ribosylamino)methylideneamino]imidazole-4-carboxamide = 5-[(5-phospho-1-deoxy-D-ribulos-1-ylimino)methylamino]-1-(5-phospho-beta-D-ribosyl)imidazole-4-carboxamide [RHEA:15469]
Step 5 of 9: imidazole glycerol-phosphate synthase (EC 4.3.2.10). Genes: hisF (GTP23_13850, A0A845HZ18)
  5-[(5-phospho-1-deoxy-D-ribulos-1-ylimino)methylamino]-1-(5-phospho-beta-D-ribosyl)imidazole-4-carboxamide + L-glutamine = D-erythro-1-(imidazol-4-yl)glycerol 3-phosphate + 5-amino-1-(5-phospho-beta-D-ribosyl)imidazole-4-carboxamide + L-glutamate + H(+) [RHEA:24793]
Step 5 of 9: imidazole glycerol-phosphate synthase (EC 4.3.2.10); glutaminase (EC 3.5.1.2). Genes: hisH (GTP23_13860, A0A845HXL2)
  5-[(5-phospho-1-deoxy-D-ribulos-1-ylimino)methylamino]-1-(5-phospho-beta-D-ribosyl)imidazole-4-carboxamide + L-glutamine = D-erythro-1-(imidazol-4-yl)glycerol 3-phosphate + 5-amino-1-(5-phospho-beta-D-ribosyl)imidazole-4-carboxamide + L-glutamate + H(+) [RHEA:24793]
  L-glutamine + H2O = L-glutamate + NH4(+) [RHEA:15889]
Step 6 of 9: imidazoleglycerol-phosphate dehydratase (EC 4.2.1.19). Genes: hisB (GTP23_13865, A0A845I2V5)
  D-erythro-1-(imidazol-4-yl)glycerol 3-phosphate = 3-(imidazol-4-yl)-2-oxopropyl phosphate + H2O [RHEA:11040]
Step 7 of 9: histidinol-phosphate transaminase (EC 2.6.1.9). Genes: hisC (GTP23_19845, A0A845I198), hisC (GTP23_20970, A0A845I2Y1), hisC (GTP23_13870, A0A845I454)
  L-histidinol phosphate + 2-oxoglutarate = 3-(imidazol-4-yl)-2-oxopropyl phosphate + L-glutamate [RHEA:23744]
Step 9 of 9: histidinol dehydrogenase (EC 1.1.1.23). Genes: hisD (GTP23_13880, A0A845I208)
  L-histidinol + 2 NAD(+) + H2O = L-histidine + 2 NADH + 3 H(+) [RHEA:20641]

Not placed at a step:
Other members. Genes: hisZ (GTP23_08340, A0A845HUE6)
